# Quorum sensing - Aeromonas veronii B565
KEGG pathway avr02024
Organism: Aeromonas veronii B565 (Prokaryotes > Bacteria > other Gammaproteobacteria > Aeromonas)
Projected from a reference pathway through KEGG orthologs, so not all of it need apply to this organism.
Class: Cellular Processes > Cellular community - prokaryotes

Quorum sensing (QS) is a regulatory system that allows bacteria to share information about cell density and adjust gene expression accordingly. All QS bacteria produce and release chemical signal molecules called autoinducers (AIs) that increase in concentration as a function of cell density. The most commonly studied AIs belong to one of the following three categories: acylated homoserine lactones, also referred to as AI-1, used by Gram-negative bacteria; peptide signals, used by Gram-positive bacteria; and AI-2, used by both Gram-negative and Gram-positive bacteria. QS can be divided into at least 4 steps: production of AIs by the bacterial cell; release of AIs, either actively or passively, into the surrounding environment; recognition of AIs by specific receptors; and leading to changes in gene regulation once they exceed a threshold concentration. The processes controlled by QS include virulence, competence, conjugation, antibiotic production, motility, sporulation, and biofilm formation.

Interactions and regulation (reference wiring, genes placed by orthology)
- Key: -> activation, -| inhibition, => induced expression, =| repressed expression, --- binding, -+- dissociation, ..> indirect effect, -/- lost interaction, ... state change.
- B565_0932 [qseC] -> B565_0933 [qseB]; B565_0012 [kdpE]; B565_3757 [glrR] (phosphorylation)
- B565_3759 [glrK] -> B565_3757 [glrR] (phosphorylation)
- B565_3458 [luxS] is linked to R-THMF (relation type not given)
- B565_0817 [crp] => B565_0570 [zur]

Genes
- B565_3458: Autoinducer-2 synthase protein [K07173; EC 4.4.1.21]
- B565_0587: Hfq protein [K03666]
- B565_3313: Host factor I for bacteriophage Q beta replication [K03666]
- B565_0675: LitR, transcriptional regulator [K10913]
- B565_2822: Anthranilate synthase component I [K01657; EC 4.1.3.27]
- B565_2823: Glutamine amidotransferase of anthranilate synthase [K01658; EC 4.1.3.27]
- B565_1404: 3-deoxy-D-arabinoheptulosonate-7-phosphate synthase [K01626; EC 2.5.1.54]
- B565_1416: Phospho-2-dehydro-3-deoxyheptonate aldolase, Tyr-sensitive [K01626; EC 2.5.1.54]
- B565_2251: 2-keto-3-deoxy-D-arabino-heptulosonate-7-phosphate synthase I alpha [K01626; EC 2.5.1.54]
- B565_2639: Phospho-2-dehydro-3-deoxyheptonate aldolase, trp-sensitive [K01626; EC 2.5.1.54]
- B565_0932: Two-component system sensor histidine kinase [K07645; EC 2.7.13.3]
- B565_0933: Two-component system response regulator [K07666]
- B565_3759: Sensor histidine kinase [K07711; EC 2.7.13.3]
- B565_3757: Two-component system response regulator [K07715]
- B565_0012: KDP operon transcriptional regulatory protein KdpE [K07667]
- B565_0798: Group II decarboxylase [K01580; EC 4.1.1.15]
- B565_0230: ABC-type Fe3+ transport system periplasmic component-like protein [K02055]
- B565_1615: ABC transporter, periplasmic substrate-binding protein [K02055]
- B565_0233: ABC transporter permease protein [K02053]
- B565_1618: ABC transporter, permease protein [K02053]
- B565_0232: ABC transporter permease protein [K02054]
- B565_1617: ABC transporter, permease protein [K02054]
- B565_0234: ABC-type transporter, ATP-binding protein [K02052]
- B565_1616: ABC transporter, ATP-binding protein [K02052]
- B565_3954: ABC-type branched-chain amino acid transporter, periplasmic binding protein [K01999]
- B565_3955: ABC-type branched-chain amino acid transporter, permease protein [K01997]
- B565_3956: ABC-type branched-chain amino acid transporter, permease protein [K01998]
- B565_3957: ABC-type branched-chain amino acid transport system, ATPase component [K01995]
- B565_3958: ABC-type branched-chain amino acid transport system, ATPase component [K01996]
- B565_1629: AMP-dependent synthetase and ligase [K01897; EC 6.2.1.3]
- B565_1887: AMP-dependent synthetase and ligase [K01897; EC 6.2.1.3]
- B565_3426: Long-chain-fatty-acid--CoA ligase [K01897; EC 6.2.1.3]
- B565_0817: Cyclic nucleotide-binding transcriptional regulator [K10914]
- B565_0570: Zinc uptake regulation protein [K09823]
- B565_2312: GTP cyclohydrolase II [K01497; EC 3.5.4.25]
- B565_3223: Pyrimidine deaminase/reductase RibD [K11752; EC 3.5.4.26, 1.1.1.193]
- B565_2770: Outer membrane efflux protein [K18139]
- B565_0574: Oligopeptide ABC superfamily ATP binding cassette transporter, binding protein [K15580]
- B565_1389: Oligopeptide ABC transporter, periplasmic oligopeptide-binding protein [K15580]
- B565_2228: ABC-type oligopeptide transporter, periplasmic binding protein [K15580]
- B565_2613: ABC-type oligopeptide transporter, periplasmic binding protein [K15580]
- B565_1390: Oligopeptide ABC transporter, permease protein OppB [K15581]
- B565_1391: Oligopeptide ABC transporter, permease protein OppC [K15582]
- B565_1392: Oligopeptide/dipeptide ABC transporter, ATPase subunit [K15583]
- B565_1393: Oligopeptide/dipeptide ABC transporter, ATPase subunit [K10823]
- B565_1049: ABC-type oligopeptide transporter, periplasmic binding protein [K02035]
- B565_2141: ABC-type nickel/dipeptide transporter, periplasmic component [K02035]
- B565_3215: Peptide ABC transporter, periplasmic peptide-binding protein [K02035]
- B565_1048: Peptide ABC transporter, permease protein [K02033]
- B565_2140: ABC-type dipeptide/oligopeptide/nickel transporter, permease component [K02033]
- B565_3214: Dipeptide transport system permease protein DppB [K02033]
- B565_1047: Chitooligosaccharide transport system permease protein [K02034]
- B565_2139: ABC-type dipeptide/oligopeptide/nickel transporter, permease component [K02034]
- B565_3213: Dipeptide transport system permease protein DppC [K02034]
- B565_1046: ABC-type dipeptide/oligopeptide/nickel transport system, ATPase component [K02031]
- B565_2138: ABC nickel/di-oligopepetide transporter, ATP binding subunit [K02031]
- B565_3216: Dipeptide transport system ATP-binding protein DppD [K02031]
- B565_3264: ABC-type oligopeptide transport system, ATPase component [K02031]
- B565_2137: ATPase protein DppE [K02032]
- B565_3265: ABC-type oligopeptide transport system, ATPase component [K02032]
- B565_4024: Inner membrane protein oxaA [K03217]
- B565_3733: Preprotein translocase, SecE subunit [K03073]
- B565_3191: Preprotein translocase, SecG subunit [K03075]
- B565_0203: Preprotein translocase subunit secY [K03076]
- B565_2391: Preprotein translocase, YajC subunit [K03210]
- B565_0352: Protein translocase subunit secA [K03070; EC 7.4.2.8]
- B565_3684: ABC transporter permease component [K03110]
- B565_0169: preprotein translocase subunit SecB [K03071]
- B565_3491: GTP-binding export factor [K03106; EC 3.6.5.4]
